Organism: Rattus norvegicus (translated from human by orthology)
Modification: phosphorylation

Substrates and sites (the sources may list a subunit or partner of the modifying enzyme):
Bdkrb2: Ser371 [SIGNOR; PMID 11517230]; Ser371 [HPRD, KEA, PhosphoSite, SIGNOR, phosphoELM; PMID 11517230]; Ser378 [SIGNOR; PMID 11517230]; Ser378 [HPRD, KEA, PhosphoSite, SIGNOR, phosphoELM; PMID 11517230]; Ser380 [SIGNOR; PMID 11517230]; Ser380 [HPRD, KEA, PhosphoSite, SIGNOR, phosphoELM; PMID 11517230]
Ccr5: Ser338 [SIGNOR; PMID 10085131]; Ser339 [SIGNOR; PMID 10085131]; Ser344 [SIGNOR; PMID 10085131]
Chrm2: Ser232 [PhosphoSite, phosphoELM]; Ser234 [PhosphoSite, phosphoELM]; Thr271 [PhosphoSite, phosphoELM]; Ser282 [PhosphoSite, phosphoELM]; Ser283 [PhosphoSite, phosphoELM]; Ser286 [PhosphoSite, phosphoELM]; Thr287 [PhosphoSite, phosphoELM]; Ser288 [PhosphoSite, phosphoELM]; Ser290 [PhosphoSite, phosphoELM]; Ser294 [PhosphoSite, phosphoELM]; Thr302 [PhosphoSite, phosphoELM]; Thr307 [PhosphoSite, phosphoELM]; Ser309 [PhosphoSite, phosphoELM]; Thr310 [PhosphoSite, phosphoELM]; Ser311 [PhosphoSite, phosphoELM]
Mc4r: Thr312 [HPRD, PhosphoSite, phosphoELM]
Oprd1: Thr361 [PhosphoSite]; Ser363 [PhosphoSite]
Oprk1: Ser356 [PhosphoSite]; Thr357 [PhosphoSite]; Ser369 [PhosphoSite]
Oprl1: Ser348 [PhosphoSite]; Thr362 [PhosphoSite]
Oprm1: Thr180 [SIGNOR; PMID 11060299]; Thr180 [SIGNOR; PMID 11060299]; Thr370 [PhosphoSite]; Ser375 [PhosphoSite]
Sstr2: Ser341 [PhosphoSite]; Ser343 [PhosphoSite]; Thr353 [PhosphoSite]; Thr354 [PhosphoSite]; Thr356 [PhosphoSite]; Thr359 [PhosphoSite]

Enzyme: Grk3
Protein name: G protein-coupled receptor kinase 3